Lysine degradation - Auxenochlorella protothecoides
KEGG pathway apro00310
Organism: Auxenochlorella protothecoides (Eukaryotes > Plants > Green algae > Trebouxiophyceae)
Projected from a reference pathway through KEGG orthologs, so not all of it need apply to this organism.
Class: Metabolism > Amino acid metabolism

Reactions
- Acetoacetyl-CoA => Acetyl-CoA. 2 Acetyl-CoA <=> CoA + Acetoacetyl-CoA (R00238, EC 2.3.1.9). Catalysed by acetyl-CoA C-acetyltransferase: F751_0289.
- L-2-Aminoadipate <=> 2-Oxoadipate. L-2-Aminoadipate + 2-Oxoglutarate <=> 2-Oxoadipate + L-Glutamate (R01939, EC 2.6.1.39). Catalysed by kynurenine/2-aminoadipate aminotransferase: F751_0981.
- [Dihydrolipoyllysine-residue succinyltransferase] S-glutaryldihydrolipoyllysine => Glutaryl-CoA. Glutaryl-CoA + Enzyme N6-(dihydrolipoyl)lysine <=> CoA + [Dihydrolipoyllysine-residue succinyltransferase] S-glutaryldihydrolipoyllysine (R02571, EC 2.3.1.61). Catalysed by 2-oxoglutarate dehydrogenase E2 component (dihydrolipoamide succinyltransferase): F751_1292.
- Enzyme N6-(dihydrolipoyl)lysine => Enzyme N6-(lipoyl)lysine. Enzyme N6-(dihydrolipoyl)lysine + NAD+ <=> Enzyme N6-(lipoyl)lysine + NADH + H+ (R07618, EC 1.8.1.4). Catalysed by dihydrolipoyl dehydrogenase: F751_2610, F751_3854.
- Protein lysine => Protein N6-methyl-L-lysine. Protein lysine + S-Adenosyl-L-methionine <=> Protein N6-methyl-L-lysine + S-Adenosyl-L-homocysteine (R03875, EC 2.1.1.354, 2.1.1.357). Catalysed by [histone H3]-lysine36 N-dimethyltransferase SETMAR: F751_2187; [histone H3]-lysine4 N-trimethyltransferase ATXR3: F751_3497.
- Protein N6-methyl-L-lysine => Protein N6,N6-dimethyl-L-lysine. S-Adenosyl-L-methionine + Protein N6-methyl-L-lysine <=> S-Adenosyl-L-homocysteine + Protein N6,N6-dimethyl-L-lysine (R04866, EC 2.1.1.354, 2.1.1.357). Catalysed by [histone H3]-lysine36 N-dimethyltransferase SETMAR: F751_2187; [histone H3]-lysine4 N-trimethyltransferase ATXR3: F751_3497.
- Protein N6,N6-dimethyl-L-lysine => Protein N6,N6,N6-trimethyl-L-lysine. S-Adenosyl-L-methionine + Protein N6,N6-dimethyl-L-lysine <=> S-Adenosyl-L-homocysteine + Protein N6,N6,N6-trimethyl-L-lysine (R04867, EC 2.1.1.354). Catalysed by [histone H3]-lysine4 N-trimethyltransferase ATXR3: F751_3497.
- 4-Trimethylammoniobutanal => 4-Trimethylammoniobutanoate. 4-Trimethylammoniobutanal + NAD+ + H2O <=> 4-Trimethylammoniobutanoate + NADH + H+ (R03283, EC 1.2.1.3). Catalysed by aldehyde dehydrogenase (NAD+): F751_2895, F751_3645, F751_5426.

Compounds on the reference map, across all species
Acetyl-CoA; 2-Oxoglutarate; Glycine; Succinate; L-Lysine; Thiamin diphosphate; Butanoyl-CoA; Acetoacetate; 2-Oxoadipate; Acetoacetyl-CoA; L-Pipecolate; 5-Aminopentanoate; N6-(L-1,3-Dicarboxypropyl)-L-lysine; (S)-2,3,4,5-Tetrahydropyridine-2-carboxylate; Carnitine; Glutarate; Glutaryl-CoA; D-Lysine; Crotonoyl-CoA; L-2-Aminoadipate; 5-Aminopentanamide; (R)-2-Hydroxyglutarate; (3S)-3,6-Diaminohexanoate; (S)-3-Hydroxybutanoyl-CoA; 4-Trimethylammoniobutanal; 4-Trimethylammoniobutanoate; (3S,5S)-3,5-Diaminohexanoate; Procollagen 5-hydroxy-L-lysine; (3S)-3-Hydroxy-N6,N6,N6-trimethyl-L-lysine; Cadaverine; Protein lysine; N6-Acetyl-L-lysine; 5-Acetamidopentanoate; (S)-2-Hydroxyglutarate; 6-Amino-2-oxohexanoate; 5-Oxopentanoate; 5-Phosphooxy-L-lysine; (S)-5-Amino-3-oxohexanoic acid; N6,N6,N6-Trimethyl-L-lysine; D-Lysopine; L-2-Aminoadipate 6-semialdehyde; Delta1-Piperideine-2-carboxylate; 5-(D-Galactosyloxy)-L-lysine-procollagen; (2R,5S)-2,5-Diaminohexanoate; L-3-Aminobutyryl-CoA; Protein N6-methyl-L-lysine; Protein N6,N6-dimethyl-L-lysine; Protein N6,N6,N6-trimethyl-L-lysine; 6-Acetamido-2-oxohexanoate; 2-Amino-5-oxohexanoate; [Dihydrolipoyllysine-residue succinyltransferase] S-glutaryldihydrolipoyllysine; 5-Aminopentanal; Enzyme N6-(lipoyl)lysine; Enzyme N6-(dihydrolipoyl)lysine; L-Hydroxylysine; 4-Carboxy-1-hydroxybutyryl-ThPP

Related pathways
- Citrate cycle (TCA cycle); Lysine biosynthesis; Biotin metabolism
